Pathway: Vitamin B6 metabolism - Hoylesella enoeca
KEGG pathway peo00750
Organism: Hoylesella enoeca (Prokaryotes > Bacteria > Bacteroidota > Hoylesella)
The steps and any description are KEGG's general ones. This genome's genes are matched to them by orthology.
Class: Metabolism > Metabolism of cofactors and vitamins

Reactions
2-Oxo-3-hydroxy-4-phosphobutanoate <=> O-Phospho-4-hydroxy-L-threonine. O-Phospho-4-hydroxy-L-threonine + 2-Oxoglutarate <=> 2-Oxo-3-hydroxy-4-phosphobutanoate + L-Glutamate (R05085, EC 2.6.1.52). Catalysed by phosphoserine aminotransferase: AS203_06865.
O-Phospho-4-hydroxy-L-threonine => 2-Amino-3-oxo-4-phosphonooxybutyrate. O-Phospho-4-hydroxy-L-threonine + NAD+ <=> 2-Amino-3-oxo-4-phosphonooxybutyrate + NADH + H+ (R05681, EC 1.1.1.262). Catalysed by 4-hydroxythreonine-4-phosphate dehydrogenase: AS203_07715.
2-Amino-3-oxo-4-phosphonooxybutyrate => 3-Amino-2-oxopropyl phosphate. 2-Amino-3-oxo-4-phosphonooxybutyrate <=> 3-Amino-2-oxopropyl phosphate + CO2 (R07406, EC 1.1.1.262). Catalysed by 4-hydroxythreonine-4-phosphate dehydrogenase: AS203_07715.
D-Ribose 5-phosphate + D-Glyceraldehyde 3-phosphate + L-Glutamine => Pyridoxal phosphate. D-Ribose 5-phosphate + D-Glyceraldehyde 3-phosphate + L-Glutamine <=> Pyridoxal phosphate + L-Glutamate + 3 H2O + Orthophosphate (R10089, EC 4.3.3.6). Catalysed by pyridoxal 5'-phosphate synthase pdxS subunit: AS203_08775; pyridoxal 5'-phosphate synthase pdxT subunit: AS203_08780.

Modules complete in this genome
Pyridoxal phosphate biosynthesis, R5P + glyceraldehyde-3P + glutamine => pyridoxal-P (M00916)
